Transport, Inner Membrane in Mycobacterium malmoense IP1130001
Subsystem of EMBL GEMs Mycobacterium malmoense IP1130001, a genome-scale metabolic model of Mycobacterium malmoense IP1130001. It holds 81 reactions and 29 genes.
The model file names no subsystems; reactions are grouped by the subsystem or pathway that their identifiers have in BiGG, VMH, KEGG or MetaCyc, so a group may be only a fragment of its pathway.

- 1,2-Diacyl-sn-glycerol (dioctadecanoyl, n-C18:0) [periplasm] => 1,2-Diacyl-sn-glycerol (dioctadecanoyl, n-C18:0) [cytosol]. 1,2 diacylglycerol transport via flipping (periplasm to cytoplasm, n-C18:0), no gene assigned.
- 2-dodecanoyl-sn-glycerol 3-phosphate [periplasm] => 2-dodecanoyl-sn-glycerol 3-phosphate [cytosol]. 2-Acyl-sn-glycero-3-phosphatidate (n-C12:0) transporter via facilitated diffusion (periplasm), no gene assigned.
- 2-tetradecanoyl-sn-glycerol 3-phosphate [periplasm] => 2-tetradecanoyl-sn-glycerol 3-phosphate [cytosol]. 2-Acyl-sn-glycero-3-phosphatidate (n-C14:0) transporter via facilitated diffusion (periplasm), no gene assigned.
- 2-tetradec-7-enoyl-sn-glycerol 3-phosphate [periplasm] => 2-tetradec-7-enoyl-sn-glycerol 3-phosphate [cytosol]. 2-Acyl-sn-glycero-3-phosphatidate (n-C14:1) transporter via facilitated diffusion (periplasm), no gene assigned.
- 2-hexadec-9-enoyl-sn-glycerol 3-phosphate [periplasm] => 2-hexadec-9-enoyl-sn-glycerol 3-phosphate [cytosol]. 2-Acyl-sn-glycero-3-phosphatidate (n-C16:1) transporter via facilitated diffusion (periplasm), no gene assigned.
- 2-octadec-11-enoyl-sn-glycerol 3-phosphate [periplasm] => 2-octadec-11-enoyl-sn-glycerol 3-phosphate [cytosol]. 2-Acyl-sn-glycero-3-phosphatidate (n-C18:1) transporter via facilitated diffusion (periplasm), no gene assigned.
- 2-Acyl-sn-glycero-3-phosphoethanolamine (n-C12:0) [periplasm] => 2-Acyl-sn-glycero-3-phosphoethanolamine (n-C12:0) [cytosol]. 2-Acyl-sn-glycero-3-phosphoethanolamine (n-C12:0) transporter via facilitated diffusion (periplasm), no gene assigned.
- 2-Acyl-sn-glycero-3-phosphoethanolamine (n-C14:0) [periplasm] => 2-Acyl-sn-glycero-3-phosphoethanolamine (n-C14:0) [cytosol]. 2-Acyl-sn-glycero-3-phosphoethanolamine (n-C14:0) transporter via facilitated diffusion (periplasm), no gene assigned.
- 2-Acyl-sn-glycero-3-phosphoethanolamine (n-C14:1) [periplasm] => 2-Acyl-sn-glycero-3-phosphoethanolamine (n-C14:1) [cytosol]. 2-Acyl-sn-glycero-3-phosphoethanolamine (n-C14:1) transporter via facilitated diffusion (periplasm), no gene assigned.
- 2-Acyl-sn-glycero-3-phosphoethanolamine (n-C16:0) [periplasm] => 2-Acyl-sn-glycero-3-phosphoethanolamine (n-C16:0) [cytosol]. 2-Acyl-sn-glycero-3-phosphoethanolamine (n-C16:0) transporter via facilitated diffusion (periplasm), no gene assigned.
- 2-Acyl-sn-glycero-3-phosphoethanolamine (n-C16:1) [periplasm] => 2-Acyl-sn-glycero-3-phosphoethanolamine (n-C16:1) [cytosol]. 2-Acyl-sn-glycero-3-phosphoethanolamine (n-C16:1) transporter via facilitated diffusion (periplasm), no gene assigned.
- 2-Acyl-sn-glycero-3-phosphoethanolamine (n-C18:0) [periplasm] => 2-Acyl-sn-glycero-3-phosphoethanolamine (n-C18:0) [cytosol]. 2-Acyl-sn-glycero-3-phosphoethanolamine (n-C18:0) transporter via facilitated diffusion (periplasm), no gene assigned.
- 2-Acyl-sn-glycero-3-phosphoglycerol (n-C12:0) [periplasm] => 2-Acyl-sn-glycero-3-phosphoglycerol (n-C12:0) [cytosol]. 2-Acyl-sn-glycero-3-phosphoglycerol (n-C12:0) transporter via facilitated diffusion (periplasm), no gene assigned.
- 2-Acyl-sn-glycero-3-phosphoglycerol (n-C14:0) [periplasm] => 2-Acyl-sn-glycero-3-phosphoglycerol (n-C14:0) [cytosol]. 2-Acyl-sn-glycero-3-phosphoglycerol (n-C14:0) transporter via facilitated diffusion (periplasm), no gene assigned.
- 2-Acyl-sn-glycero-3-phosphoglycerol (n-C14:1) [periplasm] => 2-Acyl-sn-glycero-3-phosphoglycerol (n-C14:1) [cytosol]. 2-Acyl-sn-glycero-3-phosphoglycerol (n-C14:1) transporter via facilitated diffusion (periplasm), no gene assigned.
- 2-Acyl-sn-glycero-3-phosphoglycerol (n-C16:0) [periplasm] => 2-Acyl-sn-glycero-3-phosphoglycerol (n-C16:0) [cytosol]. 2-Acyl-sn-glycero-3-phosphoglycerol (n-C16:0) transporter via facilitated diffusion (periplasm), no gene assigned.
- 2-Acyl-sn-glycero-3-phosphoglycerol (n-C16:1) [periplasm] => 2-Acyl-sn-glycero-3-phosphoglycerol (n-C16:1) [cytosol]. 2-Acyl-sn-glycero-3-phosphoglycerol (n-C16:1) transporter via facilitated diffusion (periplasm), no gene assigned.
- 2-Acyl-sn-glycero-3-phosphoglycerol (n-C18:0) [periplasm] => 2-Acyl-sn-glycero-3-phosphoglycerol (n-C18:0) [cytosol]. 2-Acyl-sn-glycero-3-phosphoglycerol (n-C18:0) transporter via facilitated diffusion (periplasm), no gene assigned.
- 2-Acyl-sn-glycero-3-phosphoglycerol (n-C18:1) [periplasm] => 2-Acyl-sn-glycero-3-phosphoglycerol (n-C18:1) [cytosol]. 2-Acyl-sn-glycero-3-phosphoglycerol (n-C18:1) transporter via facilitated diffusion (periplasm), no gene assigned.
- H+ [periplasm] + 2-Dehydro-D-gluconate [periplasm] => H+ [cytosol] + 2-Dehydro-D-gluconate [cytosol]. 2DHGLCNkt tpp, no gene assigned.
- H+ [periplasm] + 4-Hydroxyphenylacetate [periplasm] => H+ [cytosol] + 4-Hydroxyphenylacetate [cytosol]. 4 hydroxyphenylacetate transport in via proton symport periplasm, encoded by WP_071510607.1.
- ATP [cytosol] + H2O [cytosol] + L-Arginine [periplasm] => ADP [cytosol] + L-Arginine [cytosol] + H+ [cytosol] + Phosphate [cytosol]. L-arginine transport via ABC system (periplasm) (EC 3.6.3.21), encoded by WP_083008696.1 and WP_083009107.1.
- Arsenite [cytosol] + Sodium [periplasm] => Sodium [cytosol] + Arsenite [periplasm]. Arsenite transporter via sodium antiport (periplasm), encoded by WP_083012236.1.
- Arsenite [cytosol] + ATP [cytosol] + H2O [cytosol] => ADP [cytosol] + H+ [cytosol] + Phosphate [cytosol] + Arsenite [periplasm]. Arsenite efflux via ATP hydrolysis (periplasm) (EC 3.6.3.16), encoded by WP_071510848.1 or WP_083010190.1.
- H+ [periplasm] + Butanol [periplasm] <=> H+ [cytosol] + Butanol [cytosol]. Butanol transport via proton symport (periplasm), no gene assigned.
- ATP [cytosol] + H2O [cytosol] + Butanesulfonate [periplasm] => ADP [cytosol] + Butanesulfonate [cytosol] + H+ [cytosol] + Phosphate [cytosol]. Butanesulfonate transport via ABC system (periplasm), encoded by (WP_071513419.1 and WP_083010707.1 and WP_083012197.1) or (WP_083008769.1 and WP_083009115.1 and WP_083010839.1) or (WP_083009118.1 and WP_083009121.1 and WP_083011039.1) or (WP_083009118.1 and WP_083011038.1 and WP_083011039.1) or (WP_083010707.1 and WP_083010708.1 and WP_083010709.1) or (WP_083010838.1 and WP_083011038.1 and WP_083011039.1).
- H+ [periplasm] + Benzoate [periplasm] => H+ [cytosol] + Benzoate [cytosol]. Benzoate transport in via proton symport (periplasm), encoded by WP_083009762.1.
- ATP [cytosol] + H2O [cytosol] + Calcium [periplasm] => ADP [cytosol] + Calcium [cytosol] + H+ [cytosol] + Phosphate [cytosol]. Calcium transport via ABC system (periplasm) (EC 3.6.3.8), encoded by WP_071512503.1.
- CO2 [periplasm] <=> CO2 [cytosol]. CO2 transporter via diffusion (periplasm), spontaneous (no gene).
- D-Carnitine [periplasm] + H+ [periplasm] <=> D-Carnitine [cytosol] + H+ [cytosol]. D-carnitine outward transport (H+ antiport), encoded by WP_083010894.1.
- L-Carnitine [periplasm] + H+ [periplasm] <=> L-Carnitine [cytosol] + H+ [cytosol]. L-carnitine outward transport (H+ antiport), encoded by WP_083010894.1.
- ATP [cytosol] + H2O [cytosol] + Crotonobetaine [periplasm] => ADP [cytosol] + Crotonobetaine [cytosol] + H+ [cytosol] + Phosphate [cytosol]. Crotonobetaine transport via ABC system (periplasm), no gene assigned.
- Crotonobetaine [periplasm] + H+ [periplasm] <=> Crotonobetaine [cytosol] + H+ [cytosol]. Cronobetaine outward transport (H+ antiport), encoded by WP_083010894.1.
- ATP [cytosol] + H2O [cytosol] + Ethanesulfonate [periplasm] => ADP [cytosol] + Ethanesulfonate [cytosol] + H+ [cytosol] + Phosphate [cytosol]. Ethanesulfonate transport via ABC system (periplasm), encoded by (WP_071513419.1 and WP_083010707.1 and WP_083012197.1) or (WP_083008769.1 and WP_083009115.1 and WP_083010839.1) or (WP_083009118.1 and WP_083009121.1 and WP_083011039.1) or (WP_083009118.1 and WP_083011038.1 and WP_083011039.1) or (WP_083010644.1 and WP_083011038.1 and WP_083011039.1) or (WP_083010707.1 and WP_083010708.1 and WP_083010709.1) or (WP_083010838.1 and WP_083011038.1 and WP_083011039.1).
- Ethanol [periplasm] <=> Ethanol [cytosol]. Ethanol reversible transport via diffusion (periplasm), spontaneous (no gene).
- GTP [cytosol] + H2O [cytosol] + Fe2+ [periplasm] => Fe2+ [cytosol] + GDP [cytosol] + H+ [cytosol] + Phosphate [cytosol]. Iron (II) transport via ABC system (GTP) (periplasm), encoded by WP_083010404.1.
- GTP [cytosol] + H2O [cytosol] + Fe3+ [periplasm] => Fe3+ [cytosol] + GDP [cytosol] + H+ [cytosol] + Phosphate [cytosol]. Iron (III) transport via ABC system (GTP) (periplasm), encoded by WP_083010404.1.
- ATP [cytosol] + Enterochelin [cytosol] + H2O [cytosol] => ADP [cytosol] + H+ [cytosol] + Phosphate [cytosol] + Enterochelin [periplasm]. Enterochelin transport2 via ABC system periplasm, encoded by WP_083011461.1.
- Glycine betaine [periplasm] + H+ [periplasm] => Glycine betaine [cytosol] + H+ [cytosol]. Glycine betaine transport via proton symport (periplasm), encoded by WP_083010894.1.
- Glycerol [cytosol] <=> Glycerol [periplasm]. Glycerol transport via channel (periplasm), spontaneous (no gene).
- H2O [periplasm] <=> H2O [cytosol]. H2O transport via diffusion (periplasm), spontaneous (no gene).
- H2 [periplasm] <=> H2 [cytosol]. Hydrogen transport diffusion (periplasm), spontaneous (no gene).
- H+ [periplasm] + Hexanoate (n-C6:0) [periplasm] <=> H+ [cytosol] + Hexanoate (n-C6:0) [cytosol]. Hexanoate transport via proton symport, reversible (periplasm), no gene assigned.
- ATP [cytosol] + H2O [cytosol] + Isethionic acid [periplasm] => ADP [cytosol] + H+ [cytosol] + Isethionic acid [cytosol] + Phosphate [cytosol]. Isethionate transport via ABC system (periplasm), encoded by (WP_071513419.1 and WP_083010707.1 and WP_083012197.1) or (WP_083008769.1 and WP_083009115.1 and WP_083010839.1) or (WP_083009118.1 and WP_083009121.1 and WP_083011039.1) or (WP_083009118.1 and WP_083011038.1 and WP_083011039.1) or (WP_083010644.1 and WP_083011038.1 and WP_083011039.1) or (WP_083010707.1 and WP_083010708.1 and WP_083010709.1) or (WP_083010838.1 and WP_083011038.1 and WP_083011039.1).
- ATP [cytosol] + H2O [cytosol] + L-Cysteate [periplasm] => ADP [cytosol] + H+ [cytosol] + Phosphate [cytosol] + L-Cysteate [cytosol]. L-cysteate transport via ABC system (periplasm), encoded by (WP_071513419.1 and WP_083010707.1 and WP_083012197.1) or (WP_083010707.1 and WP_083010708.1 and WP_083010709.1).
- ATP [cytosol] + H2O [cytosol] + L-Lysine [periplasm] => ADP [cytosol] + H+ [cytosol] + L-Lysine [cytosol] + Phosphate [cytosol]. L-lysine transport via ABC system (periplasm) (EC 3.6.3.21), encoded by WP_083008696.1 and WP_083009107.1.
- Methanol [periplasm] <=> Methanol [cytosol]. Methanol reversible transport via diffusion (periplasm), spontaneous (no gene).
- H+ [periplasm] + Mn2+ [periplasm] => H+ [cytosol] + Mn2+ [cytosol]. Manganese (Mn+2) transport in via proton symport (periplasm), encoded by WP_071510499.1.
- ATP [cytosol] + H2O [cytosol] + Methanesulfonate [periplasm] => ADP [cytosol] + H+ [cytosol] + Methanesulfonate [cytosol] + Phosphate [cytosol]. Methanesulfonate transport via ABC system (periplasm), encoded by (WP_071513419.1 and WP_083010707.1 and WP_083012197.1) or (WP_083008769.1 and WP_083009115.1 and WP_083010839.1) or (WP_083009118.1 and WP_083009121.1 and WP_083011039.1) or (WP_083009118.1 and WP_083011038.1 and WP_083011039.1) or (WP_083010644.1 and WP_083011038.1 and WP_083011039.1) or (WP_083010707.1 and WP_083010708.1 and WP_083010709.1) or (WP_083010838.1 and WP_083011038.1 and WP_083011039.1).
- Potassium [cytosol] + Ammonium [periplasm] => Ammonium [cytosol] + Potassium [periplasm]. Ammonium transport out via K+ antiport (periplasm), encoded by WP_083010488.1.
- H+ [periplasm] + Nitrate [periplasm] => H+ [cytosol] + Nitrate [cytosol]. Nitrate transport in via proton symport (periplasm), no gene assigned.
- ATP [cytosol] + H2O [cytosol] + 1,2-didodecanoyl-sn-glycerol 3-phosphate [cytosol] => ADP [cytosol] + H+ [cytosol] + Phosphate [cytosol] + 1,2-didodecanoyl-sn-glycerol 3-phosphate [periplasm]. Phosphatidate transport via ABC system (n-C12:0, periplasm), encoded by WP_083011161.1 or WP_083011194.1.
- ATP [cytosol] + H2O [cytosol] + 1,2-ditetradecanoyl-sn-glycerol 3-phosphate [cytosol] => ADP [cytosol] + H+ [cytosol] + Phosphate [cytosol] + 1,2-ditetradecanoyl-sn-glycerol 3-phosphate [periplasm]. Phosphatidate transport via ABC system (n-C14:0, periplasm), encoded by WP_083011161.1 or WP_083011194.1.
- ATP [cytosol] + H2O [cytosol] + 1,2-ditetradec-7-enoyl-sn-glycerol 3-phosphate [cytosol] => ADP [cytosol] + H+ [cytosol] + Phosphate [cytosol] + 1,2-ditetradec-7-enoyl-sn-glycerol 3-phosphate [periplasm]. Phosphatidate transport via ABC system (n-C14:1, periplasm), encoded by WP_083011161.1 or WP_083011194.1.
- ATP [cytosol] + H2O [cytosol] + 1,2-dihexadec-9-enoyl-sn-glycerol 3-phosphate [cytosol] => ADP [cytosol] + H+ [cytosol] + Phosphate [cytosol] + 1,2-dihexadec-9-enoyl-sn-glycerol 3-phosphate [periplasm]. Phosphatidate transport via ABC system (n-C16:1, periplasm), encoded by WP_083011161.1 or WP_083011194.1.
- ATP [cytosol] + H2O [cytosol] + 1,2-dioctadecanoyl-sn-glycerol 3-phosphate [cytosol] => ADP [cytosol] + H+ [cytosol] + Phosphate [cytosol] + 1,2-dioctadecanoyl-sn-glycerol 3-phosphate [periplasm]. Phosphatidate transport via ABC system (n-C18:0, periplasm), encoded by WP_083011161.1 or WP_083011194.1.
- ATP [cytosol] + H2O [cytosol] + 1,2-dioctadec-11-enoyl-sn-glycerol 3-phosphate [cytosol] => ADP [cytosol] + H+ [cytosol] + Phosphate [cytosol] + 1,2-dioctadec-11-enoyl-sn-glycerol 3-phosphate [periplasm]. Phosphatidate transport via ABC system (n-C18:1, periplasm), encoded by WP_083011161.1 or WP_083011194.1.
- Sodium [periplasm] + Phenylacetic acid [periplasm] <=> Sodium [cytosol] + Phenylacetic acid [cytosol]. Phenylacetic acid transport via sodium symport MSF, no gene assigned.
- ATP [cytosol] + H2O [cytosol] + Phosphatidylethanolamine (didodecanoyl, n-C12:0) [cytosol] => ADP [cytosol] + H+ [cytosol] + Phosphate [cytosol] + Phosphatidylethanolamine (didodecanoyl, n-C12:0) [periplasm]. Phosphatidylethanolamine transport via ABC system (n-C12:0, periplasm), encoded by WP_083011161.1 or WP_083011194.1.
- ATP [cytosol] + H2O [cytosol] + Phosphatidylethanolamine (ditetradecanoyl, n-C14:0) [cytosol] => ADP [cytosol] + H+ [cytosol] + Phosphate [cytosol] + Phosphatidylethanolamine (ditetradecanoyl, n-C14:0) [periplasm]. Phosphatidylethanolamine transport via ABC system (n-C14:0, periplasm), encoded by WP_083011161.1 or WP_083011194.1.
- ATP [cytosol] + H2O [cytosol] + Phosphatidylethanolamine (ditetradec-7-enoyl, n-C14:1) [cytosol] => ADP [cytosol] + H+ [cytosol] + Phosphate [cytosol] + Phosphatidylethanolamine (ditetradec-7-enoyl, n-C14:1) [periplasm]. Phosphatidylethanolamine transport via ABC system (n-C14:1, periplasm), encoded by WP_083011161.1 or WP_083011194.1.
- ATP [cytosol] + H2O [cytosol] + Phosphatidylethanolamine (dihexadecanoyl, n-C16:0) [cytosol] => ADP [cytosol] + H+ [cytosol] + Phosphate [cytosol] + Phosphatidylethanolamine (dihexadecanoyl, n-C16:0) [periplasm]. Phosphatidylethanolamine transport via ABC system (n-C16:0, periplasm), encoded by WP_083011161.1 or WP_083011194.1.
- ATP [cytosol] + H2O [cytosol] + Phosphatidylethanolamine (dihexadec-9enoyl, n-C16:1) [cytosol] => ADP [cytosol] + H+ [cytosol] + Phosphate [cytosol] + Phosphatidylethanolamine (dihexadec-9enoyl, n-C16:1) [periplasm]. Phosphatidylethanolamine transport via ABC system (n-C16:1, periplasm), encoded by WP_083011161.1 or WP_083011194.1.
- ATP [cytosol] + H2O [cytosol] + Phosphatidylethanolamine (dioctadecanoyl, n-C18:0) [cytosol] => ADP [cytosol] + H+ [cytosol] + Phosphate [cytosol] + Phosphatidylethanolamine (dioctadecanoyl, n-C18:0) [periplasm]. Phosphatidylethanolamine transport via ABC system (n-C18:0, periplasm), encoded by WP_083011161.1 or WP_083011194.1.
- ATP [cytosol] + H2O [cytosol] + Phosphatidylglycerol (didodecanoyl, n-C12:0) [cytosol] => ADP [cytosol] + H+ [cytosol] + Phosphate [cytosol] + Phosphatidylglycerol (didodecanoyl, n-C12:0) [periplasm]. Phosphatidylglycerol transport via ABC system (n-C12:0, periplasm), encoded by WP_083011161.1 or WP_083011194.1.
- ATP [cytosol] + H2O [cytosol] + Phosphatidylglycerol (ditetradecanoyl, n-C14:0) [cytosol] => ADP [cytosol] + H+ [cytosol] + Phosphate [cytosol] + Phosphatidylglycerol (ditetradecanoyl, n-C14:0) [periplasm]. Phosphatidylglycerol transport via ABC system (n-C14:0, periplasm), encoded by WP_083011161.1 or WP_083011194.1.
- ATP [cytosol] + H2O [cytosol] + Phosphatidylglycerol (ditetradec-7-enoyl, n-C14:1) [cytosol] => ADP [cytosol] + H+ [cytosol] + Phosphate [cytosol] + Phosphatidylglycerol (ditetradec-7-enoyl, n-C14:1) [periplasm]. Phosphatidylglycerol transport via ABC system (n-C14:1, periplasm), encoded by WP_083011161.1 or WP_083011194.1.
- ATP [cytosol] + H2O [cytosol] + Phosphatidylglycerol (dihexadecanoyl, n-C16:0) [cytosol] => ADP [cytosol] + H+ [cytosol] + Phosphate [cytosol] + Phosphatidylglycerol (dihexadecanoyl, n-C16:0) [periplasm]. Phosphatidylglycerol transport via ABC system (n-C16:0, periplasm), encoded by WP_083011161.1 or WP_083011194.1.
- ATP [cytosol] + H2O [cytosol] + Phosphatidylglycerol (dihexadec-9-enoyl, n-C16:1) [cytosol] => ADP [cytosol] + H+ [cytosol] + Phosphate [cytosol] + Phosphatidylglycerol (dihexadec-9-enoyl, n-C16:1) [periplasm]. Phosphatidylglycerol transport via ABC system (n-C16:1, periplasm), encoded by WP_083011161.1 or WP_083011194.1.
- ATP [cytosol] + H2O [cytosol] + Phosphatidylglycerol (dioctadecanoyl, n-C18:0) [cytosol] => ADP [cytosol] + H+ [cytosol] + Phosphate [cytosol] + Phosphatidylglycerol (dioctadecanoyl, n-C18:0) [periplasm]. Phosphatidylglycerol transport via ABC system (n-C18:0, periplasm), encoded by WP_083011161.1 or WP_083011194.1.
- ATP [cytosol] + H2O [cytosol] + Phosphatidylglycerol (dioctadec-11-enoyl, n-C18:1) [cytosol] => ADP [cytosol] + H+ [cytosol] + Phosphate [cytosol] + Phosphatidylglycerol (dioctadec-11-enoyl, n-C18:1) [periplasm]. Phosphatidylglycerol transport via ABC system (n-C18:1, periplasm), encoded by WP_083011161.1 or WP_083011194.1.
- ATP [cytosol] + H2O [cytosol] + Protoheme [cytosol] => ADP [cytosol] + H+ [cytosol] + Phosphate [cytosol] + Protoheme [periplasm]. Protoheme transport via ABC system (periplasm) (EC 3.6.3.41), no gene assigned.
- Sodium [periplasm] + Propionate (n-C3:0) [periplasm] => Sodium [cytosol] + Propionate (n-C3:0) [cytosol]. Na+/Propionate symporter (periplasm), no gene assigned.
- H+ [periplasm] + L-Proline [periplasm] <=> H+ [cytosol] + L-Proline [cytosol]. L-proline reversible transport via proton symport (periplasm), encoded by WP_083010894.1.
- Pyridoxamine [periplasm] => Pyridoxamine [cytosol]. Pyridoxamine import, no gene assigned.
- ATP [cytosol] + H2O [cytosol] + Salmochelin-S4 [cytosol] => ADP [cytosol] + H+ [cytosol] + Phosphate [cytosol] + Salmochelin-S4 [periplasm]. Salmochelin S4 transport via ABC system periplasm, encoded by WP_083011461.1.
- ATP [cytosol] + H2O [cytosol] + Sulfoacetate [periplasm] => ADP [cytosol] + H+ [cytosol] + Phosphate [cytosol] + Sulfoacetate [cytosol]. Sulfoacetate transport via ABC system (periplasm), encoded by (WP_071513419.1 and WP_083010707.1 and WP_083012197.1) or (WP_083009118.1 and WP_083009121.1 and WP_083011039.1) or (WP_083009118.1 and WP_083011038.1 and WP_083011039.1) or (WP_083010707.1 and WP_083010708.1 and WP_083010709.1) or (WP_083010838.1 and WP_083011038.1 and WP_083011039.1).
- ATP [cytosol] + H2O [cytosol] + Taurine [periplasm] => ADP [cytosol] + H+ [cytosol] + Phosphate [cytosol] + Taurine [cytosol]. Taurine transport via ABC system (periplasm) (EC 3.6.3.36), encoded by (WP_071513419.1 and WP_083010707.1 and WP_083012197.1) or (WP_083008769.1 and WP_083009115.1 and WP_083010839.1) or (WP_083010644.1 and WP_083011038.1 and WP_083011039.1) or (WP_083010707.1 and WP_083010708.1 and WP_083010709.1).
- H+ [periplasm] + 4-Hydroxybenzoate [periplasm] <=> 4-Hydroxybenzoate [cytosol] + H+ [cytosol]. UHBZ1t LPAREN pp RPAREN, no gene assigned.
- H+ [periplasm] + Arsenate [periplasm] <=> Arsenate [cytosol] + H+ [cytosol]. Arsenate reversible transport via symport (periplasm), no gene assigned.
- Arsenate [cytosol] + Sodium [periplasm] => Sodium [cytosol] + Arsenate [periplasm]. Arsenate transporter via sodium antiport (periplasm), encoded by WP_083012236.1.